AGORA2 Bacillus rubiinfantis mt2, a genome-scale metabolic model of Bacillus rubiinfantis mt2: subsystems with one or two reactions

Benzoate degradation
1. 4-oxalocrotonate tautomerase (2HMCOXT), EC 5.3.2.6
   2-Hydroxymuconate <-> 4-Oxalocrotonate  (cytosol)
   Genes: BN1069_RS04545
2. 2-Carboxy-2,5-dihydro-5-oxofuran-2-acetate lyase (decyclizing) (PCAB), EC 5.5.1.2
   2-Carboxy-2,5-dihydro-5-oxofuran-2-acetate <-> 3-Carboxy-cis,cis-muconate + H+  (cytosol)
   Genes: BN1069_RS03555 or BN1069_RS19960

Carbon fixation pathways in prokaryotes
1. 3-Hydroxypropionyl-CoA hydro-lyase (3HPCOAHL)
   3-hydroxypropanoyl-CoA(4-) <-> H2O + acryloyl-CoA(4-)  (cytosol)
   Genes: BN1069_RS15580 or BN1069_RS11265 or BN1069_RS13010 or BN1069_RS13440 or BN1069_RS10495 or BN1069_RS14460 or BN1069_RS19580 or BN1069_RS15445 or BN1069_RS19595 or BN1069_RS07110

Biotin metabolism
1. adenosylmethionine-8-amino-7-oxononanoate transaminase (AMAOTr), EC 2.6.1.62
   8-Amino-7-oxononanoate + S-Adenosyl-L-methionine <-> S-Adenosyl-4-methylthio-2-oxobutanoate + 7,8-Diaminononanoate  (cytosol)
   Genes: BN1069_RS10695
2. biotin-carboxyl-carrier-protein:carbon-dioxide ligase (ADP-forming) (BTNCLi)
   Holocarboxylase (biotin covalent bound to Lys residue of apoC) + ATP + Bicarbonate -> ADP + Carboxybiotin-carboxyl-carrier protein + H+ + phosphate  (cytosol)
   Genes: BN1069_RS09330 and (BN1069_RS14445 or BN1069_RS08400) and BN1069_RS08395 and unknown gene

Glutathione metabolism
1. Alanyl Aminopeptidase (Cys-Gly) (AMPTASECG), EC 3.4.11.1, 3.4.11.2, 3.4.11.23, 3.4.13.-, 3.4.13.18
   L-cysteinylglycine + H2O -> L-cysteine + Glycine  (cytosol)
   Genes: (BN1069_RS17280 or BN1069_RS10780) or (BN1069_RS18640 or BN1069_RS01860) or (BN1069_RS01340 or BN1069_RS01325 or BN1069_RS08345)
2. Gamma-glutamyltransferase (GGTA), EC 2.3.2.2
   L-cysteinylglycine + L-glutamate -> Reduced glutathione + H2O  (cytosol)

Others
1. NG,NG-Dimethyl-L-arginine dimethylamidohydrolase (DMLARGAH), EC 3.5.3.18
   NG,NG-Dimethyl-L-arginine + H2O <-> L-citrulline + Dimethylamine  (cytosol)
   Genes: BN1069_RS03350
2. Peptide-methionine thioredoxin-disulfide S-oxidoreductase (TRDOXOX)
   H2O + Peptide-L-methionine + Oxidized thioredoxin <-> Peptide-L-methionine (R)-S-oxide + Reduced thioredoxin  (cytosol)
   Genes: BN1069_RS09845

Nucleotide sugar metabolism
1. Glucose-1-Phosphate Thymidylyltransferase (G1PTT), EC 2.7.7.24
   dTTP + D-Glucose 1-phosphate + H+ -> dTDP-glucose(2-) + Diphosphate  (cytosol)
   Genes: BN1069_RS18470
2. DTDPglucose 4, 6-Dehydratase (TDPGDH), EC 4.2.1.46
   dTDP-glucose(2-) -> dTDP-4-dehydro-6-deoxy-alpha-D-glucose(2-) + H2O  (cytosol)
   Genes: BN1069_RS12280 or BN1069_RS02830

tRNA Charging
1. glutamyl-tRNA reductase (GLUTRR), EC 1.2.1.70
   L-Glutamyl-tRNA(Glu) + H+ + NADPH -> L-Glutamate 1-semialdehyde + NADP+ + tRNA (Glu)  (cytosol)
   Genes: BN1069_RS07255
2. Glutamyl-tRNA synthetase (GLUTRS), EC 6.1.1.17
   ATP + L-glutamate + tRNA (Glu) -> AMP + L-Glutamyl-tRNA(Glu) + Diphosphate  (cytosol)
   Genes: BN1069_RS01260

Miscellaneous
1. Carboxylic Acid Dissociation (H2CO3D), EC 4.2.1.1
   CO2 + H2O <-> H+ + Bicarbonate  (cytosol)
   Genes: BN1069_RS15930 or BN1069_RS06225

Lipopolysaccharide biosynthesis
1. heptosyltransferase IV (LPS core synthesis) (HEPT4), EC 2.4.1.56
   ADP-L-glycero-D-manno-heptose + glucosyl-glucosyl-galactosyl-glucosyl-inner core oligosaccharide lipid A -> ADP + core oligosaccharide lipid A + H+  (cytosol)
   Genes: BN1069_RS12270
2. dTDP-4-dehydrorhamnose reductase, reversible (TDPDRRr), EC 1.1.1.133
   dTDP-4-dehydro-6-deoxy-L-mannose(2-) + H+ + NADPH <-> dTDP-L-rhamnose + NADP+  (cytosol)
   Genes: BN1069_RS02835 or BN1069_RS18265

Squalene and cholesterol synthesis
1. Isopentenyl-Diphosphate D-Isomerase (IPDDI), EC 5.3.3.2
   Isopentenyl diphosphate <-> Dimethylallyl diphosphate  (cytosol)
   Genes: BN1069_RS09140

Naphthalene degradation
1. Spore photoproduct lyase (EC 4.1.99.-) (NP2MSUCCS)
   2-Methylnaphthalene + Fumarate -> Naphthyl-2-methyl-succinic acid  (cytosol)
   Genes: BN1069_RS12045

Oxidative phosphorylation
1. Inorganic Diphosphatase (PPA), EC 3.6.1.1
   H2O + Diphosphate -> H+ + 2 phosphate  (cytosol)
   Genes: BN1069_RS02520 or BN1069_RS12420

Lipoate metabolism
1. RE1944 (RE1944C), EC 2.3.1.65
   ATP + Lipoate <-> lipoyl-AMP(1-) + Diphosphate  (cytosol)
   Genes: BN1069_RS15455

Biosynthesis of siderophore group nonribosomal peptides
1. Isochorismate pyruvate-lyase (salicylate-forming) (SALCS2), EC 4.1.99.-
   Isochorismate -> Pyruvate + Salicylic acid, o-Hydroxybenzoic acid  (cytosol)
   Genes: BN1069_RS12045

Selenoamino acid metabolism
1. Selenophosphate Synthase (SELNPS), EC 2.7.9.3
   ATP + H2O + Selenide -> AMP + phosphate + Selenophosphate  (cytosol)
   Genes: BN1069_RS00265